Pathway: Cysteine and methionine metabolism - Treponema brennaborense
KEGG pathway tbe00270
Organism: Treponema brennaborense (Prokaryotes > Bacteria > Spirochaetota > Treponema)
Projected from a reference pathway through KEGG orthologs, so not all of it need apply to this organism.
Class: Metabolism > Amino acid metabolism

Cysteine and methionine are sulfur-containing amino acids. Cysteine is synthesized from serine through different pathways in different organism groups. In bacteria and plants, cysteine is converted from serine (via acetylserine) by transfer of hydrogen sulfide. In animals, methionine-derived homocysteine is used as sulfur source and its condensation product with serine (cystathionine) is converted to cysteine. Cysteine is metabolized to pyruvate in multiple routes. Methionine is an essential amino acid, which animals cannot synthesize. In bacteria and plants, methionine is synthesized from aspartate. S-Adenosylmethionine (SAM), synthesized from methionine and ATP, is a methyl group donor in many important transfer reactions including DNA methylation for regulation of gene expression. SAM may also be used to regenerate methionine in the methionine salvage pathway.

Cysteine biosynthesis, serine => cysteine (module M00021, complete in this genome)
1) L-Serine <=> O-Acetyl-L-serine. L-Serine + Acetyl-CoA <=> O-Acetyl-L-serine + CoA (R00586, EC 2.3.1.30). Catalysed by serine O-acetyltransferase: Trebr_2309.
2) O-Acetyl-L-serine + Hydrogen sulfide => L-Cysteine. O-Acetyl-L-serine + Hydrogen sulfide <=> L-Cysteine + Acetate (R00897, EC 2.5.1.47). Catalysed by cysteine synthase: Trebr_0504.

Methionine biosynthesis, aspartate => homoserine => methionine (module M00017, partly present)
1) L-Aspartate => 4-Phospho-L-aspartate. ATP + L-Aspartate <=> ADP + 4-Phospho-L-aspartate (R00480, EC 2.7.2.4). Catalysed by aspartate kinase: Trebr_1690; bifunctional aspartokinase / homoserine dehydrogenase 1: Trebr_1280.
2) 4-Phospho-L-aspartate => L-Aspartate 4-semialdehyde. L-Aspartate 4-semialdehyde + Orthophosphate + NADP+ <=> 4-Phospho-L-aspartate + NADPH + H+ (R02291, EC 1.2.1.11). Catalysed by aspartate-semialdehyde dehydrogenase: Trebr_0648.
3) L-Aspartate 4-semialdehyde <=> L-Homoserine. L-Homoserine + NAD+ <=> L-Aspartate 4-semialdehyde + NADH + H+ (R01773, EC 1.1.1.3). Catalysed by bifunctional aspartokinase / homoserine dehydrogenase 1: Trebr_1280. Alternatively: L-Homoserine + NADP+ <=> L-Aspartate 4-semialdehyde + NADPH + H+ (R01775, EC 1.1.1.3). Catalysed by bifunctional aspartokinase / homoserine dehydrogenase 1: Trebr_1280.
4) L-Homoserine <=> O-Succinyl-L-homoserine. Succinyl-CoA + L-Homoserine <=> CoA + O-Succinyl-L-homoserine (R01777, EC 2.3.1.46). Catalysed by homoserine O-succinyltransferase/O-acetyltransferase: Trebr_2110.
5) O-Succinyl-L-homoserine => L-Cystathionine. Reaction R03260. No gene is listed for this step.
6) From the product of step 3: L-Homoserine => O-Phospho-L-homoserine. Reaction R01771. No gene is listed for this step.
7) O-Phospho-L-homoserine => L-Cystathionine. Reaction R13363. No gene is listed for this step.
8) L-Cystathionine => L-Homocysteine. Reaction R01286. No gene is listed for this step.
9) L-Homocysteine => L-Methionine. 5-Methyltetrahydrofolate + L-Homocysteine <=> Tetrahydrofolate + L-Methionine (R00946, EC 2.1.1.13). Catalysed by 5-methyltetrahydrofolate--homocysteine methyltransferase: Trebr_2466. Alternatively: 5-Methyltetrahydropteroyltri-L-glutamate + L-Homocysteine <=> Tetrahydropteroyltri-L-glutamate + L-Methionine (R04405, EC 2.1.1.14). Catalysed by 5-methyltetrahydropteroyltriglutamate--homocysteine methyltransferase: Trebr_1243.

Cysteine biosynthesis, methionine => cysteine (module M00609, partly present)
1) L-Methionine => S-Adenosyl-L-methionine. Orthophosphate + Diphosphate + S-Adenosyl-L-methionine <=> ATP + L-Methionine + H2O (R00177, EC 2.5.1.6). Catalysed by S-adenosylmethionine synthetase: Trebr_0348.
2) S-Adenosyl-L-methionine => S-Adenosyl-L-homocysteine. Reaction R10404. No gene is listed for this step.
3) S-Adenosyl-L-homocysteine => S-Ribosyl-L-homocysteine. S-Adenosyl-L-homocysteine + H2O <=> S-Ribosyl-L-homocysteine + Adenine (R00194, EC 3.2.2.9). Catalysed by adenosylhomocysteine nucleosidase: Trebr_2523.
4) S-Ribosyl-L-homocysteine => L-Homocysteine. S-Ribosyl-L-homocysteine <=> (S)-4,5-Dihydroxypentane-2,3-dione + L-Homocysteine (R01291, EC 4.4.1.21). Catalysed by S-ribosylhomocysteine lyase: Trebr_2366.
5) L-Homocysteine => L-Cystathionine. Reaction R10305. No gene is listed for this step.
6) L-Cystathionine <=> L-Cysteine. Reaction R01001. No gene is listed for this step.

Further reactions
- 5'-Methylthioadenosine => 5-Methylthio-D-ribose. 5'-Methylthioadenosine + H2O <=> Adenine + 5-Methylthio-D-ribose (R01401, EC 3.2.2.9). Catalysed by adenosylhomocysteine nucleosidase: Trebr_2523.
- 5'-Methylthioadenosine => S-Methyl-5-thio-D-ribose 1-phosphate. 5'-Methylthioadenosine + Orthophosphate <=> Adenine + S-Methyl-5-thio-D-ribose 1-phosphate (R01402, EC 2.4.2.28). Catalysed by purine-nucleoside/S-methyl-5'-thioadenosine phosphorylase / adenosine deaminase: Trebr_0896.
- Methanethiol => L-Methionine. O-Acetyl-L-homoserine + Methanethiol <=> L-Methionine + Acetate (R00651, EC 2.5.1.49). Catalysed by O-acetylhomoserine (thiol)-lyase: Trebr_0515, Trebr_1056.
- L-Homoserine => O-Acetyl-L-homoserine. Acetyl-CoA + L-Homoserine <=> CoA + O-Acetyl-L-homoserine (R01776, EC 2.3.1.31). Catalysed by homoserine O-succinyltransferase/O-acetyltransferase: Trebr_2110.
- O-Acetyl-L-homoserine => L-Homocysteine. O-Acetyl-L-homoserine + Hydrogen sulfide <=> L-Homocysteine + Acetate (R01287, EC 2.5.1.49). Catalysed by O-acetylhomoserine (thiol)-lyase: Trebr_0515, Trebr_1056.
- O-Acetyl-L-homoserine => L-Homocysteine. O-Acetyl-L-homoserine + Thiosulfate + Thioredoxin + H+ <=> L-Homocysteine + Sulfite + Thioredoxin disulfide + Acetate (R02026). Catalysed by O-acetylhomoserine (thiol)-lyase: Trebr_0515, Trebr_1056.
- 2-Oxobutanoate <=> (S)-2-Aminobutanoate. (S)-2-Aminobutanoate + 2-Oxoglutarate <=> 2-Oxobutanoate + L-Glutamate (R10991, EC 2.6.1.42). Catalysed by branched-chain amino acid aminotransferase: Trebr_0863.
- 3-Sulfino-L-alanine => 3-Sulfinylpyruvate. 3-Sulfino-L-alanine + 2-Oxoglutarate <=> 3-Sulfinylpyruvate + L-Glutamate (R02619, EC 2.6.1.1). Catalysed by aspartate aminotransferase: Trebr_1512.
- Mercaptopyruvate => 3-Mercaptolactate. 3-Mercaptolactate + NAD+ <=> Mercaptopyruvate + NADH + H+ (R03104, EC 1.1.1.27). Catalysed by L-lactate dehydrogenase: Trebr_0251, Trebr_2038.
- L-Cysteine <=> Mercaptopyruvate. L-Cysteine + 2-Oxoglutarate <=> Mercaptopyruvate + Glutamate (R00896, EC 2.6.1.1). Catalysed by aspartate aminotransferase: Trebr_1512.
- L-Cysteate <=> 3-Sulfopyruvate. L-Cysteate + 2-Oxoglutarate <=> 3-Sulfopyruvate + L-Glutamate (R02433, EC 2.6.1.1). Catalysed by aspartate aminotransferase: Trebr_1512.
- L-Cysteine <=> D-Cysteine (R00903, EC 5.1.1.10). Catalysed by amino-acid racemase: Trebr_0157.
- O-Phospho-L-serine <=> 3-Phosphonooxypyruvate. O-Phospho-L-serine + 2-Oxoglutarate <=> 3-Phosphonooxypyruvate + L-Glutamate (R04173, EC 2.6.1.52). Catalysed by phosphoserine aminotransferase: Trebr_2216.
- 3-Phosphonooxypyruvate <=> 3-Phospho-D-glycerate. 3-Phospho-D-glycerate + NAD+ <=> 3-Phosphonooxypyruvate + NADH + H+ (R01513, EC 1.1.1.95). Catalysed by D-3-phosphoglycerate dehydrogenase / 2-oxoglutarate reductase: Trebr_0053, Trebr_2217.
- O-Phospho-L-serine => L-Cysteine. O-Phospho-L-serine + Hydrogen sulfide <=> L-Cysteine + Orthophosphate (R07274, EC 2.5.1.47). Catalysed by cysteine synthase: Trebr_0504.

Compounds on the reference map, across all species
S-Adenosyl-L-methionine; S-Adenosyl-L-homocysteine; Pyruvate; L-Alanine; L-Aspartate; Glutathione; Sulfate; L-Serine; L-Methionine; Sulfite; L-Cysteine; 2-Oxobutanoate; L-Homocysteine; 5'-Methylthioadenosine; 3-Phospho-D-glycerate; L-Homoserine; Hydrogen sulfide; Methanethiol; L-Aspartate 4-semialdehyde; L-Cystine; L-Cysteate; 3-Sulfino-L-alanine; D-Cysteine; Mercaptopyruvate; O-Acetyl-L-serine; O-Phospho-L-serine; O-Acetyl-L-homoserine; O-Phospho-L-homoserine; O-Succinyl-L-homoserine; S-Adenosylmethioninamine; 4-Methylthio-2-oxobutanoic acid; 1-Aminocyclopropane-1-carboxylate; L-Homocystine; Thiocysteine; Dehydroalanine; L-Cystathionine; (S)-2-Aminobutanoate; L-Methionine S-oxide; 4-Phospho-L-aspartate; 5-Methylthio-D-ribose; N-Formylmethionine; 3-Phosphonooxypyruvate; S-Inosyl-L-homocysteine; S-Ribosyl-L-homocysteine; S-Methyl-5-thio-D-ribose 1-phosphate; S-Methyl-5-thio-D-ribulose 1-phosphate; Nicotianamine; Aminoacyl-L-methionine; S-Glutathionyl-L-cysteine; 3-Sulfinylpyruvate; 3-Sulfopyruvate; 3-Mercaptolactate; S-Sulfo-L-cysteine; Ethylene; 3-(Methylthio)propanoate; Sulfur dioxide; 1-Deoxy-D-xylulose 5-phosphate; HSO3-; (S)-3-Sulfolactate; (2R)-3-Sulfolactate; 1,2-Dihydroxy-5-(methylthio)pent-1-en-3-one; 2,3-Diketo-5-methylthiopentyl-1-phosphate; 2-Hydroxy-3-keto-5-methylthiopentenyl-1-phosphate; N-Acyl-L-homoserine lactone; 5'-S-Methyl-5'-thioinosine; gamma-L-Glutamyl-L-2-aminobutyrate; Ophthalmate; S-Methyl-1-thio-D-xylulose 5-phosphate

Modules complete in this genome
- Cysteine biosynthesis, serine => cysteine (M00021)

Related pathways
- Glycolysis / Gluconeogenesis; Alanine, aspartate and glutamate metabolism; Glycine, serine and threonine metabolism; Valine, leucine and isoleucine biosynthesis; Taurine and hypotaurine metabolism; Glutathione metabolism; Pyruvate metabolism; Propanoate metabolism; Pantothenate and CoA biosynthesis; Terpenoid backbone biosynthesis; Sulfur metabolism
